Acetyl-CoA biosynthesis in Sanguibacteroides justesenii

Class: Metabolic intermediate biosynthesis. Proteins placed by automatic annotation (unreviewed entries).

Sub-pathway: acetyl-CoA from acetate
Step 1 of 2: acetate kinase (EC 2.7.2.1). Genes: ackA (BA92_03505, A0A0C3RI44)
  acetate + ATP = acetyl phosphate + ADP [RHEA:11352]
